# Lysine biosynthesis - Porphyromonas cangingivalis
KEGG pathway pcag00300
Organism: Porphyromonas cangingivalis (Prokaryotes > Bacteria > Bacteroidota > Porphyromonas)
Genes are placed on KEGG's reference pathway by orthology. The organism may not use every step.
Class: Metabolism > Amino acid metabolism

Lysine biosynthesis, DAP dehydrogenase pathway, aspartate => lysine (module M00526, partly present)
Step 1: L-Aspartate => 4-Phospho-L-aspartate. ATP + L-Aspartate <=> ADP + 4-Phospho-L-aspartate (R00480, EC 2.7.2.4). Catalysed by aspartate kinase: lysC (NCTC12856_00540); bifunctional aspartokinase / homoserine dehydrogenase 1: thrA (NCTC12856_00350).
Step 2: 4-Phospho-L-aspartate => L-Aspartate 4-semialdehyde. L-Aspartate 4-semialdehyde + Orthophosphate + NADP+ <=> 4-Phospho-L-aspartate + NADPH + H+ (R02291, EC 1.2.1.11). Catalysed by aspartate-semialdehyde dehydrogenase: asd (NCTC12856_01568).
Step 3: L-Aspartate 4-semialdehyde => (2S,4S)-4-Hydroxy-2,3,4,5-tetrahydrodipicolinate. L-Aspartate 4-semialdehyde + Pyruvate <=> (2S,4S)-4-Hydroxy-2,3,4,5-tetrahydrodipicolinate + H2O (R10147, EC 4.3.3.7). Catalysed by 4-hydroxy-tetrahydrodipicolinate synthase: dapA (NCTC12856_01496).
Step 4: (2S,4S)-4-Hydroxy-2,3,4,5-tetrahydrodipicolinate => 2,3,4,5-Tetrahydrodipicolinate. 2,3,4,5-Tetrahydrodipicolinate + NAD+ + H2O <=> (2S,4S)-4-Hydroxy-2,3,4,5-tetrahydrodipicolinate + NADH + H+ (R04198, EC 1.17.1.8). Catalysed by 4-hydroxy-tetrahydrodipicolinate reductase: dapB (NCTC12856_01799). Alternatively: 2,3,4,5-Tetrahydrodipicolinate + NADP+ + H2O <=> (2S,4S)-4-Hydroxy-2,3,4,5-tetrahydrodipicolinate + NADPH + H+ (R04199, EC 1.17.1.8). Catalysed by 4-hydroxy-tetrahydrodipicolinate reductase: dapB.
Step 5: 2,3,4,5-Tetrahydrodipicolinate => L-2-Amino-6-oxoheptanedioate. L-2-Amino-6-oxoheptanedioate <=> 2,3,4,5-Tetrahydrodipicolinate + H2O (R04336). Non-enzymatic.
Step 6: L-2-Amino-6-oxoheptanedioate <=> meso-2,6-Diaminoheptanedioate. meso-2,6-Diaminoheptanedioate + NADP+ + H2O <=> L-2-Amino-6-oxoheptanedioate + Ammonia + NADPH + H+ (R02755, EC 1.4.1.16). Catalysed by diaminopimelate dehydrogenase: ddh (NCTC12856_02073).
Step 7: meso-2,6-Diaminoheptanedioate => L-Lysine. Reaction R00451. No gene is listed for this step.

Further reactions
  meso-2,6-Diaminoheptanedioate => UDP-N-acetylmuramoyl-L-alanyl-gamma-D-glutamyl-meso-2,6-diaminopimelate. ATP + UDP-N-acetylmuramoyl-L-alanyl-D-glutamate + meso-2,6-Diaminoheptanedioate <=> ADP + Orthophosphate + UDP-N-acetylmuramoyl-L-alanyl-gamma-D-glutamyl-meso-2,6-diaminopimelate (R02788, EC 6.3.2.13). Catalysed by UDP-N-acetylmuramoyl-L-alanyl-D-glutamate--2,6-diaminopimelate ligase: murE (NCTC12856_01149).
  UDP-N-acetylmuramoyl-L-alanyl-gamma-D-glutamyl-meso-2,6-diaminopimelate => UDP-N-acetylmuramoyl-L-alanyl-D-glutamyl-6-carboxy-L-lysyl-D-alanyl-D-alanine. ATP + UDP-N-acetylmuramoyl-L-alanyl-gamma-D-glutamyl-meso-2,6-diaminopimelate + D-Alanyl-D-alanine <=> ADP + Orthophosphate + UDP-N-acetylmuramoyl-L-alanyl-D-glutamyl-6-carboxy-L-lysyl-D-alanyl-D-alanine (R04617, EC 6.3.2.10). Catalysed by Alr-MurF fusion protein: alr (NCTC12856_00084); UDP-N-acetylmuramoyl-tripeptide--D-alanyl-D-alanine ligase: murF (NCTC12856_01834).
  L-Homoserine <=> L-Aspartate 4-semialdehyde. L-Homoserine + NAD+ <=> L-Aspartate 4-semialdehyde + NADH + H+ (R01773, EC 1.1.1.3). Catalysed by bifunctional aspartokinase / homoserine dehydrogenase 1: thrA.
  L-Homoserine <=> L-Aspartate 4-semialdehyde. L-Homoserine + NADP+ <=> L-Aspartate 4-semialdehyde + NADPH + H+ (R01775, EC 1.1.1.3). Catalysed by bifunctional aspartokinase / homoserine dehydrogenase 1: thrA.
